Organism: Amborella trichopoda
Source: MapMan bin assignment (PLAZA 5.0)

Genes assigned to this bin (1):
- ATR0706G230

MapMan bin: Protein modification > phosphorylation > CAMK protein kinase superfamily > SNF1-related SnRK1 kinase complex > regulatory subunit betagamma
Identifier: 18.4.5.1.4
Parent bin: Protein modification > phosphorylation > CAMK protein kinase superfamily > SNF1-related SnRK1 kinase complex
